Protoheme biosynthesis in Orrella marina

Class: Porphyrin-containing compound metabolism. Proteins placed by automatic annotation (unreviewed entries).

Sub-pathway: protoheme from protoporphyrin-IX
Step 1 of 1: protoporphyrin ferrochelatase (EC 4.98.1.1); coproporphyrin ferrochelatase (EC 4.99.1.9). Genes: hemH (DBV39_11125, A0A2R4XPU2)
  heme b + 2 H(+) = protoporphyrin IX + Fe(2+) [RHEA:22584]
  Fe-coproporphyrin III + 2 H(+) = coproporphyrin III + Fe(2+) [RHEA:49572]

Not placed at a step:
Other members. Genes: DBV39_03175 (A0A2R4XGJ0)
